A KEGG organism pathway
Organism: Luteimonas fraxinea (Prokaryotes > Bacteria > other Gammaproteobacteria > Luteimonas)
Projected from a reference pathway through KEGG orthologs, so not all of it need apply to this organism.

Reactions
  Long-chain acyl-CoA + Primary alcohol => Wax ester. Long-chain acyl-CoA + Long-chain alcohol <=> CoA + Wax ester (R13459, EC 2.3.1.75). Catalysed by wax synthase / diacylglycerol O-acyltransferase: LU699_17320.
  Long-chain acyl-CoA => Long-chain alcohol. Long-chain acyl-CoA + 2 NADPH + 2 H+ <=> Long-chain alcohol + 2 NADP+ + CoA (R10104, EC 1.2.1.84). Catalysed by alcohol-forming fatty acyl-CoA reductase: LU699_16995.

This pathway is Cutin, suberine and wax biosynthesis - Luteimonas fraxinea.
KEGG pathway lfx00073
Class: Metabolism > Lipid metabolism
